One subsystem of 1547448.3 (emmamglass/ProbioticsAndWomensHealth), a genome-scale metabolic model of Arachnia rubra: 5 reactions and 6 genes.
The model file names no subsystems; reactions are grouped by the subsystem or pathway that their identifiers have in BiGG, VMH, KEGG or MetaCyc, so a group may be only a fragment of its pathway.
Gene identifiers with a prefix, such as ppc:HMPREF9154_2552, appear to be sequence matches in KEGG and can belong to other species.

1. Isocitrate Dehydrogenase (Nadp+), EC 1.1.1.42
   NADP + Isocitrate → NADPH + CO2 + 2-Oxoglutarate  (cytosol)
   Genes: ppc:HMPREF9154_2552

2. Glutathione Reductase (Nadph), EC 1.6.4.2, 1.8.1.7
   Oxidized glutathione + NADPH + H+ ⇌ 2 GSH + NADP  (cytosol)
   Genes: llm:llmg_2331

3. Cytosol Aminopeptidase, EC 3.4.11.1, 3.4.11.2, 3.4.11.23
   R-S-Cysteinylglycine + H2O ⇌ R-S-Alanine + Glycine  (cytosol)
   Genes: nii:Nit79A3_1360 or ppc:HMPREF9154_1869 or ppc:HMPREF9154_2097

4. L-cysteinylglycine dipeptidase, EC 3.4.11.1, 3.4.11.2, 3.4.11.23
   Cys-Gly + H2O ⇌ Glycine + L-Cysteine  (cytosol)
   Genes: nii:Nit79A3_1360 or ppc:HMPREF9154_1869 or ppc:HMPREF9154_2097

5. S-adenosylmethioninamine:cadaverine 3-aminopropyltransferase, EC 2.5.1.16
   Cadaverine + S-Adenosylmethioninamine ⇌ Aminopropylcadaverine + H+ + 5-Methylthioadenosine  (cytosol)
   Genes: tpx:Turpa_0545

Subsystem: Glutathione metabolism